A KEGG organism pathway
Organism: Mycobacterium shinjukuense (Prokaryotes > Bacteria > Actinomycetota > Mycobacterium)
The steps and any description are KEGG's general ones. This genome's genes are matched to them by orthology.

Reactions:
- Cyclohexane-1-carboxylate => trans-4-Hydroxycyclohexanecarboxylate. Cyclohexane-1-carboxylate + 2 Reduced ferredoxin + Oxygen + 2 H+ <=> trans-4-Hydroxycyclohexanecarboxylate + 2 Oxidized ferredoxin + H2O (R13327, EC 1.14.15.40). Catalysed by 3-phenylpropionate/trans-cinnamate dioxygenase ferredoxin reductase component: MSHI_13340.
- 2-Hydroxy-2,4-pentadienoate => 4-Hydroxy-2-oxopentanoate. 2-Hydroxy-2,4-pentadienoate + H2O <=> 4-Hydroxy-2-oxopentanoate (R02601, EC 4.2.1.80). Catalysed by 2-keto-4-pentenoate hydratase: hsaE (MSHI_39050).
- 4-Hydroxy-2-oxopentanoate => Acetaldehyde + Pyruvate. Acetaldehyde + Pyruvate <=> 4-Hydroxy-2-oxopentanoate (R00750, EC 4.1.3.39). Catalysed by 4-hydroxy 2-oxovalerate aldolase: MSHI_39070.
- Acetaldehyde <=> Acetyl-CoA. Acetaldehyde + CoA + NAD+ <=> Acetyl-CoA + NADH + H+ (R00228, EC 1.2.1.10). Catalysed by acetaldehyde dehydrogenase: mhpF (MSHI_39060).
- 3-Oxoadipyl-CoA => Succinyl-CoA + Acetyl-CoA. Succinyl-CoA + Acetyl-CoA <=> CoA + 3-Oxoadipyl-CoA (R00829, EC 2.3.1.16). Catalysed by acetyl-CoA acyltransferase: MSHI_03500, ltp1 (MSHI_21450), fadA6 (MSHI_38820), MSHI_38940, MSHI_40800.
- 2-Carboxy-2,5-dihydro-5-oxofuran-2-acetate <=> 2-Oxo-2,3-dihydrofuran-5-acetate. 2-Carboxy-2,5-dihydro-5-oxofuran-2-acetate <=> 2-Oxo-2,3-dihydrofuran-5-acetate + CO2 (R03470, EC 4.1.1.44). Catalysed by 4-carboxymuconolactone decarboxylase: MSHI_40000.
- 3-Hydroxypimeloyl-CoA => 3-Oxopimeloyl-CoA. 3-Hydroxypimeloyl-CoA + NAD+ <=> 3-Oxopimeloyl-CoA + NADH + H+ (R05305, EC 1.1.1.35). Catalysed by 3-hydroxyacyl-CoA dehydrogenase / enoyl-CoA hydratase / 3-hydroxybutyryl-CoA epimerase: fadB (MSHI_40980).
- 3-Oxopimeloyl-CoA => Glutaryl-CoA. 3-Oxopimeloyl-CoA + CoA <=> Glutaryl-CoA + Acetyl-CoA (R05586, EC 2.3.1.16). Catalysed by acetyl-CoA acyltransferase: MSHI_03500, ltp1, fadA6, MSHI_38940, MSHI_40800.
- Glutaryl-CoA => Crotonoyl-CoA. Glutaryl-CoA + Electron-transferring flavoprotein <=> Crotonoyl-CoA + Reduced electron-transferring flavoprotein + CO2 (R02488, EC 1.3.8.6). Catalysed by glutaryl-CoA dehydrogenase: fadE7 (MSHI_30580).
- Crotonoyl-CoA => (S)-3-Hydroxybutanoyl-CoA. (S)-3-Hydroxybutanoyl-CoA <=> Crotonoyl-CoA + H2O (R03026, EC 4.2.1.17). Catalysed by enoyl-CoA hydratase: echA8 (MSHI_02700), echA17 (MSHI_06440), echA12 (MSHI_17380); 3-hydroxyacyl-CoA dehydrogenase / enoyl-CoA hydratase / 3-hydroxybutyryl-CoA epimerase: fadB.
- (S)-3-Hydroxybutanoyl-CoA => Acetoacetyl-CoA. (S)-3-Hydroxybutanoyl-CoA + NADP+ <=> Acetoacetyl-CoA + NADPH + H+ (R01976, EC 1.1.1.157). Catalysed by 3-hydroxybutyryl-CoA dehydrogenase: fadB3 (MSHI_14760), fadB2 (MSHI_29690).
- Acetoacetyl-CoA => Acetyl-CoA. 2 Acetyl-CoA <=> CoA + Acetoacetyl-CoA (R00238, EC 2.3.1.16, 2.3.1.9). Catalysed by acetyl-CoA C-acetyltransferase: fadA6, MSHI_38940, MSHI_00820, fadA3 (MSHI_02750), fadA4 (MSHI_05450), MSHI_13360, fadA2 (MSHI_32340), ltp3 (MSHI_39170), fadA (MSHI_40970); acetyl-CoA acyltransferase: MSHI_03500, ltp1, fadA6, MSHI_38940, MSHI_40800.

This pathway is Benzoate degradation - Mycobacterium shinjukuense.
KEGG pathway mshj00362
Class: Metabolism > Xenobiotics biodegradation and metabolism
